Prephenate biosynthesis in Faecalibacillus intestinalis

Class: Metabolic intermediate biosynthesis. Proteins placed by automatic annotation (unreviewed entries).

Sub-pathway: prephenate from chorismate
Step 1 of 1: chorismate mutase (EC 5.4.99.5); prephenate dehydratase (EC 4.2.1.51). Genes: C7U54_13995 (A0A2T3FJZ7)
  chorismate = prephenate [RHEA:13897]
  prephenate + H(+) = 3-phenylpyruvate + CO2 + H2O [RHEA:21648]
